Cellulose degradation in Fusarium flagelliforme

Class: Glycan metabolism. Proteins placed by automatic annotation (unreviewed entries).

Other members. Genes: FIE12Z_12200 (A0A395M6T2), FIE12Z_11540 (A0A395M8K5), FIE12Z_11565 (A0A395MA75), FIE12Z_8088 (A0A395MIJ2), FIE12Z_7362 (A0A395MKC5), FIE12Z_5903 (A0A395MPH7), FIE12Z_5739 (A0A395MPX7), FIE12Z_2432 (A0A395MZD6), FIE12Z_1875 (A0A395N127), FIE12Z_1816 (A0A395N188), FIE12Z_2114 (A0A395N1H0), FIE12Z_218 (A0A395N624)
